Pathway: Melanogenesis - Xenopus laevis (African clawed frog)
KEGG pathway xla04916
Organism: Xenopus laevis (African clawed frog) (Eukaryotes > Animals > Amphibians > Anura)
Genes are placed on KEGG's reference pathway by orthology. The organism may not use every step.
Class: Organismal Systems > Endocrine system

Cutaneous melanin pigment plays a critical role in camouflage, mimicry, social communication, and protection against harmful effects of solar radiation. Melanogenesis is under complex regulatory control by multiple agents. The most important positive regulator of melanogenesis is the MC1 receptor with its ligands melanocortic peptides. MC1R activates the cyclic AMP (cAMP) response-element binding protein (CREB). Increased expression of MITF and its activation by phosphorylation (P) stimulate the transcription of tyrosinase (TYR), tyrosinase-related protein 1 (TYRP1), and dopachrome tautomerase (DCT), which produce melanin. Melanin synthesis takes place within specialized intracellular organelles named melanosomes. Melanin-containing melanosomes then move from the perinuclear region to the dendrite tips and are transferred to keratinocytes by a still not well-characterized mechanism.

[Interactions and regulation (reference wiring, genes placed by orthology)]
* pomc.L/pomc.S activates mc1r.S.
* mc1r.S activates gnas.L/gnas.S.
* gnas.L/gnas.S activates adcy1.L group (adcy1.L, adcy1.S, adcy3.L, adcy4.S, adcy4.L, adcy5.S, adcy5.L, adcy6.L, adcy6.S, adcy7.L, adcy8.S, adcy8.L, adcy9.L, adcy9.S, 108718304 [ADCY3]).
* wnt2b.L group (wnt2b.L, wnt2.S, wnt2.L, wnt3a.S, wnt3a.L, wnt3.L, wnt4.L, wnt4.S, wnt5a.S, wnt5b.S, wnt5b.L, wnt6.S, wnt6.L, wnt7b.L, wnt7b.S, wnt7c.S, wnt7a.L, wnt8a.L, wnt8b.S, wnt8a.S, wnt8b.L, wnt9b.2.L, wnt9a.L, wnt9a.S, wnt9b.S, wnt10a.L, wnt10a.S, wnt10b.L, wnt11.S, wnt11b.L, wnt11.L, wnt16.S, wnt16.L, wnt1.L, wnt1.S, 108704022 [WNT5], 108705399 [WNT7], 108704404 [WNT7], 108709816 [WNT10]) activates fzd2.S group (fzd2.S, fzd2.L, fzd3.L, fzd3.S, fzd4.S, fzd4.L, fzd5.S, fzd8.L, fzd5.L, fzd8.S, fzd6.S, fzd6.L, fzd1.L, fzd7.L, fzd1.S, fzd7.S, fzd10.S, fzd10.L, fzd9.S, fzd9.L) by phosphorylation.
* fzd2.S group activates gnao1.S group (gnao1.S, gnaq.L, gnaq.S, 108714022 [GNAO]) by phosphorylation.
* gnao1.S group activates dvl3.L group (dvl3.L, dvl2.L, dvl1.S, dvl3.S, dvl1.L, dvl2.S) by phosphorylation.
* dvl3.L group inhibits gsk3b.L/gsk3b.S.
* gsk3b.L/gsk3b.S inhibits ctnnb1.L/ctnnb1.S by phosphorylation.
* ctnnb1.L/ctnnb1.S activates tcf7.S group (tcf7.S, tcf7l1.S, tcf7l1.L, tcf7l2.L, tcf7l2.S, lef1.L, lef1.S).
* tcf7.S group induces expression of mitf.S/mitf.L.
* prkacb.S group (prkacb.S, prkaca.S, prkacb.L, prkaca.L) activates the complex of crebbp.L group (crebbp.L, ep300.L, ep300.S, crebbp.S) + creb1.S group (creb1.S, creb1.L, creb3l2.L, creb3.S, creb3l2.S, creb3l1.S, creb3l4.S, creb3l4.L, creb3l1.L) by phosphorylation.
* The complex of crebbp.L group + creb1.S group induces expression of mitf.S/mitf.L.
* kitlg.L/kitlg.S activates kit.S/kit.L/g67.L.
* kit.S/kit.L/g67.L activates hras.L group (hras.L, krasl.L, kras.L, kras.S, krasl.S, nras.L).
* hras.L group activates raf1.S/raf1.L.
* raf1.S/raf1.L activates map2k1.L/map2k1.S by phosphorylation.
* map2k1.L/map2k1.S activates mapk1.S/mapk1.L by phosphorylation.
* mapk1.S/mapk1.L activates mitf.S/mitf.L by phosphorylation.
* mitf.S/mitf.L induces expression of tyr.L group (tyr.L, 100158309 [TYR], 108719638 [TYR], 108719639 [TYR], 108704650 [TYR], 108710021 [TYR], 121395206 [TYR]), tyrp1.L/tyrp1.S and dct.L.
* edn1.L/edn1.S activates ednrb2.S group (ednrb2.S, ednrb2.L, ednrb.L, ednrb.S).
* ednrb2.S group activates gnai3.S group (gnao1.S, gnai3.S, gnai1.L, gnai1.S, gnai2.S, gnai2.L, 108714022 [GNAO]).
* gnai3.S group activates plcb3.L group (plcb3.L, plcb4.L, plcb1.L, plcb2.L, plcb4.S, plcb1.S).
* plcb3.L group is linked to calm2.S group (calm2.S, calm1.S, calm2.L, calml4.L, calm1.L, calml4.S) via Calcium cation.
* plcb3.L group is linked to prkca.L group (prkca.L, prkca.S, prkcb.L, prkcb.S, prkcg.S, prkcg.L) via Diacylglycerol.
* calm2.S group activates camk2g.S group (camk2g.S, camk2b.L, camk2d.S, camk2a.S, camk2g.L, camk2d.L, 108712641 [CAMK2]).
* prkca.L group acts indirectly on prkacb.S group.
* prkcb.L/prkcb.S activates tyr.L group by phosphorylation.

[Genes]
* pomc.L (380532): pro-opiomelanocortin A precursor [K05228]
* pomc.S (373802): pro-opiomelanocortin B precursor [K05228]
* mc1r.S (108715087): melanocyte-stimulating hormone receptor [K04199]
* gnas.L (399059): uncharacterized protein LOC399059 [K04632]
* gnas.S (394414): guanine nucleotide-binding protein G(s) subunit alpha [K04632]
* adcy1.L (108718988): adenylate cyclase type 1 isoform X2 [K08041; EC 4.6.1.1]
* adcy1.S (108705348): adenylate cyclase type 1 isoform X1 [K08041; EC 4.6.1.1]
* adcy3.L (108717252): adenylate cyclase type 3 [K08043; EC 4.6.1.1]
* 108718304: adenylate cyclase type 3-like [K08043; EC 4.6.1.1]
* adcy4.S (108707036): adenylate cyclase type 4-like [K08044; EC 4.6.1.1]
* adcy4.L (108715027): adenylate cyclase type 4 [K08044; EC 4.6.1.1]
* adcy5.S (108702898): adenylate cyclase type 5 isoform X1 [K08045; EC 4.6.1.1]
* adcy5.L (108701255): adenylate cyclase type 5 isoform X2 [K08045; EC 4.6.1.1]
* adcy6.L (108708542): adenylate cyclase type 6 isoform X1 [K08046; EC 4.6.1.1]
* adcy6.S (414728): adenylate cyclase type 6 isoform X1 [K08046; EC 4.6.1.1]
* adcy7.L (399055): adenylate cyclase type 7 isoform X1 [K08047; EC 4.6.1.1]
* adcy8.S (414729): adenylate cyclase type 8 isoform X1 [K08048; EC 4.6.1.1]
* adcy8.L (108719413): adenylate cyclase type 8 [K08048; EC 4.6.1.1]
* adcy9.L (378610): adenylate cyclase type 9 [K08049; EC 4.6.1.1]
* adcy9.S (108703189): LOW QUALITY PROTEIN: adenylate cyclase type 9-like [K08049; EC 4.6.1.1]
* prkacb.S (380388): protein kinase cAMP-activated catalytic subunit beta S homeolog [K04345; EC 2.7.11.11]
* prkaca.S (100101276): protein kinase, cAMP-dependent, alpha catalytic subunit S homeolog [K04345; EC 2.7.11.11]
* prkacb.L (108714187): cAMP-dependent protein kinase catalytic subunit beta isoform X1 [K04345; EC 2.7.11.11]
* prkaca.L (108711677): protein kinase, cAMP-dependent, alpha catalytic subunit L homeolog [K04345; EC 2.7.11.11]
* creb1.S (379764): cAMP responsive element binding protein 1 S homeolog [K05870]
* creb1.L (108701473): cyclic AMP-responsive element-binding protein 1 isoform X1 [K05870]
* creb3l2.L (100037168): cyclic AMP-responsive element-binding protein 3-like protein 2 [K09048]
* creb3.S (735076): cAMP responsive element binding protein 3 S homeolog [K09048]
* creb3l2.S (108712546): cyclic AMP-responsive element-binding protein 3-like protein 2 [K09048]
* creb3l1.S (108715242): cyclic AMP-responsive element-binding protein 3-like protein 1 isoform X1 [K09048]
* creb3l4.S (108700416): cyclic AMP-responsive element-binding protein 3-like protein 4 [K09048]
* creb3l4.L (108699636): cyclic AMP-responsive element-binding protein 3-like protein 4 [K09048]
* creb3l1.L (108713769): cyclic AMP-responsive element-binding protein 3-like protein 1 isoform X2 [K09048]
* crebbp.L (495689): CREB binding protein L homeolog [K04498; EC 2.3.1.48]
* ep300.L (108714480): histone acetyltransferase p300 isoform X1 [K04498; EC 2.3.1.48]
* ep300.S (108715729): histone acetyltransferase p300 isoform X1 [K04498; EC 2.3.1.48]
* crebbp.S (373795): CREB-binding protein [K04498; EC 2.3.1.48]
* mitf.S (100337579): melanocyte inducing transcription factor S homeolog [K09455]
* mitf.L (373794): melanocyte inducing transcription factor L homeolog [K09455]
* wnt1.L (373578): protein Wnt-1 precursor [K03209]
* wnt1.S (108709815): protein Wnt-1-like [K03209]
* wnt2b.L (378566): protein Wnt-2b-A precursor [K00182]
* wnt2.S (108713107): protein Wnt-2 [K00182]
* wnt2.L (108711137): protein Wnt-2 [K00182]
* wnt3a.S (378679): protein Wnt-3a precursor [K00312]
* wnt3a.L (108718689): protein Wnt-3 [K00312]
* wnt3.L (108700866): proto-oncogene Wnt-3 [K00312]
* wnt4.L (397706): protein Wnt-4 isoform 2 precursor [K00408]
* wnt4.S (108697659): protein Wnt-4 [K00408]
* wnt5a.S (378689): protein Wnt-5a precursor [K00444]
* wnt5b.S (379842): protein Wnt-5b precursor [K00444]
* 108704022: protein Wnt-5a-like isoform X1 [K00444]
* wnt5b.L (108704582): protein Wnt-5b-like [K00444]
* wnt6.S (378676): protein Wnt-6 [K00445]
* wnt6.L (108701298): protein Wnt-6 [K00445]
* wnt7b.L (399364): protein Wnt-7b [K00572]
* wnt7b.S (108712529): protein Wnt-7b [K00572]
* wnt7c.S (108700516): protein Wnt-7b [K00572]
* 108705399: protein Wnt-7b [K00572]
* 108704404: protein Wnt-7a [K00572]
* wnt7a.L (108704038): protein Wnt-7a [K00572]
* wnt8a.L (397970): protein Wnt-8 precursor [K00714]
* wnt8b.S (399098): protein Wnt-8b precursor [K00714]
* wnt8a.S (108713288): protein Wnt-8-like [K00714]
* wnt8b.L (108696239): protein Wnt-8b-like isoform X2 [K00714]
* wnt9b.2.L (100462925): protein Wnt-9b isoform X2 [K01064]
* wnt9a.L (100462916): protein Wnt-9a isoform X1 [K01064]
* wnt9a.S (108719801): protein Wnt-9a isoform X2 [K01064]
* wnt9b.S (108702571): protein Wnt-9b [K01064]
* wnt10a.L (100049784): Wnt family member 10A L homeolog [K01357]
* wnt10a.S (108702936): protein Wnt-10a [K01357]
* 108709816: protein Wnt-10b isoform X1 [K01357]
* wnt10b.L (108708545): protein Wnt-10b isoform X1 [K01357]
* wnt11.S (446915): protein Wnt-11 precursor [K01384]
* wnt11b.L (399441): protein Wnt-11b precursor [K01384]
* wnt11.L (108708822): protein Wnt-11-like [K01384]
* wnt16.S (108713100): protein Wnt-16 [K01558]
* wnt16.L (108711143): protein Wnt-16 [K01558]
* fzd1.L (373817): frizzled-1 precursor [K02432]
* fzd7.L (378787): frizzled class receptor 7 L homeolog [K02432]
* fzd1.S (108719892): frizzled-1-like [K02432]
* fzd7.S (108703060): frizzled-7-B-like [K02432]
* fzd2.S (399141): frizzled-2 precursor [K02235]
* fzd2.L (108700827): frizzled-2-like [K02235]
* fzd3.L (399190): frizzled-3 precursor [K02329]
* fzd3.S (108718300): frizzled-3-like isoform X2 [K02329]
* fzd4.S (399192): frizzled-4 precursor [K02354]
* fzd4.L (108708760): frizzled-4-like [K02354]
* fzd5.S (373834): frizzled-5 precursor [K02375]
* fzd8.L (373690): frizzled-8 precursor [K02375]
* fzd5.L (108701475): frizzled-5-like [K02375]
* fzd8.S (399367): frizzled class receptor 8 S homeolog precursor [K02375]
* fzd6.S (495007): frizzled class receptor 6 S homeolog precursor [K02376]
* fzd6.L (108719371): frizzled-6 isoform X1 [K02376]
* fzd10.S (387605): frizzled class receptor 10 S homeolog precursor [K02842]
* fzd10.L (387604): frizzled-10-A precursor [K02842]
* fzd9.S (108709318): frizzled-9 [K02842]
* fzd9.L (108707992): frizzled-9 [K02842]
* gnao1.S (397896): guanine nucleotide-binding protein G(o) subunit alpha [K04534]
* 108714022: guanine nucleotide-binding protein G(o) subunit alpha isoform X2 [K04534]
* gnaq.L (394425): guanine nucleotide binding protein (G protein), q polypeptide L homeolog [K04634]
* gnaq.S (399261): guanine nucleotide-binding protein G(q) subunit alpha [K04634]
* dvl3.L (444527): segment polarity protein dishevelled homolog DVL-3 [K02353]
* dvl2.L (399301): segment polarity protein dishevelled homolog DVL-2 [K02353]
* dvl1.S (108697641): segment polarity protein dishevelled [K02353]
* dvl3.S (108718034): segment polarity protein dishevelled [K02353]
* dvl1.L (100381153): segment polarity protein dishevelled homolog DVL-1 isoform X1 [K02353]
* dvl2.S (108703580): segment polarity protein dishevelled [K02353]
* gsk3b.L (399097): glycogen synthase kinase-3 beta [K03083; EC 2.7.11.26]
* gsk3b.S (779056): glycogen synthase kinase-3 beta-like isoform X1 [K03083; EC 2.7.11.26]
* ctnnb1.L (399274): catenin beta-1 [K02105]
* ctnnb1.S (380441): catenin beta 1 S homeolog [K02105]
* tcf7.S (398658): transcription factor 7 S homeolog [K02620]
* tcf7l1.S (394281): transcription factor 7-like 1-B [K04490]
* tcf7l1.L (397863): transcription factor 7-like 1-A [K04490]
* tcf7l2.L (399164): transcription factor 7-like 2 [K04491]
* tcf7l2.S (108697306): transcription factor 7-like 2 isoform X1 [K04491]
* lef1.L (398238): lymphoid enhancer binding factor 1 L homeolog [K04492]
* lef1.S (779101): lymphoid enhancer binding factor 1 S homeolog [K04492]
* kitlg.L (379817): KIT ligand L homeolog precursor [K05461]
* kitlg.S (373760): KIT ligand S homeolog precursor [K05461]
* kit.S (373772): KIT proto-oncogene receptor tyrosine kinase S homeolog precursor [K05091; EC 2.7.10.1]
* kit.L (373579): mast/stem cell growth factor receptor-related protein Kit precursor [K05091; EC 2.7.10.1]
* g67.L (373727): mast/stem cell growth factor receptor-related protein Kit-like [K05091; EC 2.7.10.1]
* hras.L (399406): Harvey rat sarcoma viral oncogene homolog L homeolog [K02833]
* krasl.L (397771): kirsten rat sarcoma viral oncogene homolog L homeolog [K07827]
* kras.L (100505423): uncharacterized protein LOC100505423 [K07827]
* kras.S (108712520): GTPase KRas isoform X1 [K07827]
* krasl.S (108697792): GTPase HRas [K07827]
* nras.L (399446): GTPase NRas [K07828]
* raf1.S (397857): RAF proto-oncogene serine/threonine-protein kinase [K04366; EC 2.7.11.1]
* raf1.L (108704012): RAF proto-oncogene serine/threonine-protein kinase-like [K04366; EC 2.7.11.1]
* map2k1.L (379991): dual specificity mitogen-activated protein kinase kinase 1 [K04368; EC 2.7.12.2]
* map2k1.S (108712802): dual specificity mitogen-activated protein kinase kinase 1-like [K04368; EC 2.7.12.2]
* mapk1.S (398985): mitogen-activated protein kinase 1 [K04371; EC 2.7.11.24]
* mapk1.L (397785): mitogen-activated protein kinase 1 [K04371; EC 2.7.11.24]
* 100158309: tyrosinase [K00505; EC 1.14.18.1]
* 108719638: tyrosinase [K00505; EC 1.14.18.1]
* 108719639: tyrosinase [K00505; EC 1.14.18.1]
* 108704650: tyrosinase [K00505; EC 1.14.18.1]
* tyr.L (108708762): tyrosinase-like [K00505; EC 1.14.18.1]
* 108710021: tyrosinase [K00505; EC 1.14.18.1]
* 121395206: tyrosinase-like [K00505; EC 1.14.18.1]
* tyrp1.L (380184): tyrosinase-related protein 1 L homeolog precursor [K00506; EC 1.14.18.-]
* tyrp1.S (108706951): 5,6-dihydroxyindole-2-carboxylic acid oxidase [K00506; EC 1.14.18.-]
* dct.L (100381161): L-dopachrome tautomerase [K01827; EC 5.3.3.12]
* edn1.L (100158354): endothelin 1 L homeolog precursor [K16366]
* edn1.S (100036806): endothelin 1 S homeolog precursor [K16366]
* ednrb2.S (379394): endothelin receptor B subtype 2 S homeolog precursor [K04198]
* ednrb2.L (108698468): endothelin-3 receptor-like [K04198]
* ednrb.L (108708494): endothelin receptor type B [K04198]
* ednrb.S (108709766): endothelin receptor type B [K04198]
* gnai3.S (379236): guanine nucleotide-binding protein G(i) subunit alpha-3 [K04630]
* gnai1.L (380034): guanine nucleotide-binding protein G(i) subunit alpha-1 [K04630]
* gnai1.S (399463): guanine nucleotide-binding protein G(i) subunit alpha-1 [K04630]
* gnai2.S (779438): guanine nucleotide binding protein (G protein), alpha inhibiting activity polypeptide 2 S homeolog [K04630]
* gnai2.L (108714595): guanine nucleotide-binding protein G(i) subunit alpha-2 [K04630]
* plcb3.L (397692): phospholipase C beta 3 L homeolog [K05858; EC 3.1.4.11]
* plcb4.L (108716399): 1-phosphatidylinositol 4,5-bisphosphate phosphodiesterase beta-4 isoform X3 [K05858; EC 3.1.4.11]
* plcb1.L (108716400): 1-phosphatidylinositol 4,5-bisphosphate phosphodiesterase beta-1 [K05858; EC 3.1.4.11]
* plcb2.L (108699254): 1-phosphatidylinositol 4,5-bisphosphate phosphodiesterase beta-2 [K05858; EC 3.1.4.11]
* plcb4.S (445848): 1-phosphatidylinositol 4,5-bisphosphate phosphodiesterase beta-4 isoform X1 [K05858; EC 3.1.4.11]
* plcb1.S (733258): 1-phosphatidylinositol 4,5-bisphosphate phosphodiesterase beta-1 isoform X1 [K05858; EC 3.1.4.11]
* calm2.S (380558): calmodulin-2 A [K02183]
* calm1.S (606721): calmodulin-1 [K02183]
* calm2.L (399259): calmodulin-2 B [K02183]
* calml4.L (108711508): calmodulin-like protein 4 isoform X1 [K02183]
* calm1.L (108698710): calmodulin-1 [K02183]
* calml4.S (108712798): calmodulin-like protein 4 [K02183]
* camk2g.S (380508): calcium/calmodulin dependent protein kinase (CaM kinase) II gamma S homeolog [K04515; EC 2.7.11.17]
* camk2b.L (397789): calcium/calmodulin dependent protein kinase (CaM kinase) II beta L homeolog [K04515; EC 2.7.11.17]
* camk2d.S (399160): calcium/calmodulin-dependent protein kinase type II delta chain [K04515; EC 2.7.11.17]
* camk2a.S (399284): calcium/calmodulin-dependent protein kinase II beta [K04515; EC 2.7.11.17]
* camk2g.L (108696257): calcium/calmodulin-dependent protein kinase type II subunit gamma isoform X1 [K04515; EC 2.7.11.17]
* 108712641: calcium/calmodulin-dependent protein kinase type II subunit alpha isoform X1 [K04515; EC 2.7.11.17]
* camk2d.L (398376): calcium/calmodulin-dependent protein kinase type II delta chain-like isoform X8 [K04515; EC 2.7.11.17]
* prkca.L (447031): protein kinase C, alpha L homeolog [K02677; EC 2.7.11.13]
* prkca.S (108702159): protein kinase C alpha type isoform X3 [K02677; EC 2.7.11.13]
* prkcb.L (108701647): protein kinase C beta type isoform X1 [K19662; EC 2.7.11.13]
* prkcb.S (108703204): protein kinase C beta type isoform X1 [K19662; EC 2.7.11.13]
* prkcg.S (108697820): protein kinase C gamma type isoform X1 [K19663; EC 2.7.11.13]
* prkcg.L (108696776): protein kinase C gamma type isoform X1 [K19663; EC 2.7.11.13]

[Compounds on the reference map, across all species]
Calcium cation; L-Tyrosine; Diacylglycerol; 3',5'-Cyclic AMP; D-myo-Inositol 1,4,5-trisphosphate; Melanin

[Related pathways]
* Tyrosine metabolism; MAPK signaling pathway; Wnt signaling pathway

[References]
* Slominski A et al. Melanin pigmentation in mammalian skin and its hormonal regulation. Physiol Rev 84:1155-228 (2004) doi:10.1152/physrev.00044.2003
* Busca R and Ballotti R. Cyclic AMP a key messenger in the regulation of skin pigmentation. Pigment Cell Res 13:60-9 (2000) doi:10.1034/j.1600-0749.2000.130203.x
* Imokawa G. Autocrine and paracrine regulation of melanocytes in human skin and in pigmentary disorders. Pigment Cell Res 17:96-110 (2004) doi:10.1111/j.1600-0749.2003.00126.x
* Wikberg JE et al. New aspects on the melanocortins and their receptors. Pharmacol Res 42:393-420 (2000) doi:10.1006/phrs.2000.0725
* Chin L. The genetics of malignant melanoma: lessons from mouse and man. Nat Rev Cancer 3:559-70 (2003) doi:10.1038/nrc1145
* Miller AJ and Mihm MC Jr. Melanoma. N Engl J Med 355:51-65 (2006) doi:10.1056/NEJMra052166
* Saito H et al. Microphthalmia-associated transcription factor in the Wnt signaling pathway. Pigment Cell Res 16:261-5 (2003) doi:10.1034/j.1600-0749.2003.00039.x
* Imokawa G et al. The role of endothelin-1 in epidermal hyperpigmentation and signaling mechanisms of mitogenesis and melanogenesis. Pigment Cell Res 10:218-28 (1997) PMID:9263329
* Park HY and Gilchrest BA. Signaling pathways mediating melanogenesis. Cell Mol Biol (Noisy-le-grand) 45:919-30 (1999)
* Park HY et al. Protein kinase C-beta activates tyrosinase by phosphorylating serine residues in its cytoplasmic domain. J Biol Chem 274:16470-8 (1999) doi:10.1074/jbc.274.23.16470
* Sturm RA et al. Human pigmentation genes: identification, structure and consequences of polymorphic variation. Gene 277:49-62 (2001) doi:10.1016/S0378-1119(01)00694-1
* Hearing VJ. The melanosome: the perfect model for cellular responses to the environment. Pigment Cell Res 13 Suppl 8:23-34 (2000) doi:10.1034/j.1600-0749.13.s8.7.x
* Molina DM et al. Characterization of an ERK-binding domain in microphthalmia-associated transcription factor and differential inhibition of ERK2-mediated substrate phosphorylation. J Biol Chem 280:42051-60 (2005) doi:10.1074/jbc.M510590200
